Organism: Halopseudomonas laoshanensis. Proteins placed by automatic annotation (unreviewed entries).

Member: diacylglycerol O-acyltransferase (EC 2.3.1.20). Genes: DT594_08595 (A0A7V7KX50)
  an acyl-CoA + a 1,2-diacyl-sn-glycerol = a triacyl-sn-glycerol + CoA [RHEA:10868]

Pathway: triacylglycerol biosynthesis (glycerolipid metabolism) in Halopseudomonas laoshanensis.
